A KEGG organism pathway
Organism: Candidatus Arsenophonus lipoptenae (Prokaryotes > Bacteria > Enterobacteria > Arsenophonus)
Projected from a reference pathway through KEGG orthologs, so not all of it need apply to this organism.
Only part of this genome's gene assignments is listed here.

Reaction sequence 1 (genes listed for only part of it)
(1) CO2 + D-Ribulose 1,5-bisphosphate => 3-Phospho-D-glycerate. Reaction R00024.
(2) 3-Phospho-D-glycerate => 3-Phospho-D-glyceroyl phosphate. ATP + 3-Phospho-D-glycerate <=> ADP + 3-Phospho-D-glyceroyl phosphate (R01512, EC 2.7.2.3). Catalysed by phosphoglycerate kinase: pgk (AUT07_00208).
(3) 3-Phospho-D-glyceroyl phosphate => D-Glyceraldehyde 3-phosphate. D-Glyceraldehyde 3-phosphate + Orthophosphate + NAD+ <=> 3-Phospho-D-glyceroyl phosphate + NADH + H+ (R01061, EC 1.2.1.12). Catalysed by glyceraldehyde 3-phosphate dehydrogenase (phosphorylating): gapA (AUT07_00064).
(4) D-Glyceraldehyde 3-phosphate <=> Glycerone phosphate (R01015, EC 5.3.1.1). Catalysed by triosephosphate isomerase (TIM): tpiA (AUT07_00401).
(5) D-Glyceraldehyde 3-phosphate + Glycerone phosphate => D-Fructose 1,6-bisphosphate. D-Fructose 1,6-bisphosphate <=> Glycerone phosphate + D-Glyceraldehyde 3-phosphate (R01068, EC 4.1.2.13). Catalysed by fructose-bisphosphate aldolase, class II: fbaA (AUT07_00207).
(6) D-Fructose 1,6-bisphosphate => D-Fructose 6-phosphate. Reaction R00762.
(7) D-Fructose 6-phosphate + D-Glyceraldehyde 3-phosphate <=> D-Erythrose 4-phosphate + D-Xylulose 5-phosphate (R01067, EC 2.2.1.1). Catalysed by transketolase: tktA (AUT07_00210).
(8) D-Erythrose 4-phosphate + Glycerone phosphate => Sedoheptulose 1,7-bisphosphate. Sedoheptulose 1,7-bisphosphate <=> Glycerone phosphate + D-Erythrose 4-phosphate (R01829, EC 4.1.2.13). Catalysed by fructose-bisphosphate aldolase, class II: fbaA.
(9) From the product of step 7: D-Erythrose 4-phosphate + D-Fructose 6-phosphate => Sedoheptulose 7-phosphate + D-Glyceraldehyde 3-phosphate. Reaction R08575.
(10) From the product of step 8: Sedoheptulose 1,7-bisphosphate => Sedoheptulose 7-phosphate. Reaction R01845.
(11) Sedoheptulose 7-phosphate + D-Glyceraldehyde 3-phosphate <=> D-Ribose 5-phosphate + D-Xylulose 5-phosphate (R01641, EC 2.2.1.1). Catalysed by transketolase: tktA.
(12) D-Ribose 5-phosphate <=> D-Ribulose 5-phosphate (R01056, EC 5.3.1.6). Catalysed by ribose 5-phosphate isomerase A: rpiA (AUT07_00100).
(13) From the product of step 11: D-Xylulose 5-phosphate => D-Ribulose 5-phosphate. D-Ribulose 5-phosphate <=> D-Xylulose 5-phosphate (R01529, EC 5.1.3.1). Catalysed by ribulose-phosphate 3-epimerase: rpe (AUT07_00298).
(14) D-Ribulose 5-phosphate => D-Ribulose 1,5-bisphosphate. Reaction R01523.

Further reactions
* Oxaloacetate => (S)-Malate. (S)-Malate + NAD+ <=> Oxaloacetate + NADH + H+ (R00342, EC 1.1.1.37). Catalysed by malate dehydrogenase: mdh (AUT07_00614).

The pathway described above: Carbon fixation in photosynthetic organisms - Candidatus Arsenophonus lipoptenae
KEGG pathway asy00710
Class: Metabolism > Energy metabolism
